Organism: Staphylococcus pragensis. Proteins placed by automatic annotation (unreviewed entries).

Sub-pathway: (S)-lactate from pyruvate
Step 1 of 1: L-lactate dehydrogenase (EC 1.1.1.27). Genes: ldh (E2558_05990, A0A4Z1B203)
  (S)-lactate + NAD(+) = pyruvate + NADH + H(+) [RHEA:23444]

Pathway: pyruvate fermentation to lactate (fermentation) in Staphylococcus pragensis.
